Sulfur relay system - Apis laboriosa (Himalayan honeybee)
KEGG pathway alab04122
Organism: Apis laboriosa (Himalayan honeybee) (Eukaryotes > Animals > Insects > Hymenoptera)
The steps and any description are KEGG's general ones. This genome's genes are matched to them by orthology.
Class: Genetic Information Processing > Folding, sorting and degradation

Interactions and regulation (reference wiring, genes placed by orthology):
Key: -> activation, -| inhibition, => induced expression, =| repressed expression, --- binding, -+- dissociation, ..> indirect effect, -/- lost interaction, ... state change.
Ctu1 -> Ctu2
Nfs1 -> Uba4
Urm1 -> Uba4
Mocs2B --- Uba4

Genes:
Nfs1 (122716103): cysteine desulfurase, mitochondrial isoform X1 [K04487; EC 2.8.1.7]
Urm1 (122716504): ubiquitin-related modifier 1 [K12161]
Uba4 (122721115): adenylyltransferase and sulfurtransferase MOCS3 [K11996; EC 2.7.7.80, 2.8.1.11]
Ctu1 (122712210): cytoplasmic tRNA 2-thiolation protein 1 [K14168; EC 2.7.7.-]
Ctu2 (122714821): cytoplasmic tRNA 2-thiolation protein 2 [K14169]
Mocs2B (122715225): molybdopterin synthase catalytic subunit isoform X1 [K03635; EC 2.8.1.12]
